Menaquinone biosynthesis in Faucicola atlantae

Class: Quinol/quinone metabolism. Proteins placed by automatic annotation (unreviewed entries).

Sub-pathway: menaquinol from 1,4-dihydroxy-2-naphthoate
Step 2 of 2: demethylmenaquinone methyltransferase (EC 2.1.1.163); 2-methoxy-6-polyprenyl-1,4-benzoquinol methylase (EC 2.1.1.201). Genes: ubiE (A9306_10090, A0A1B8QAR9)
  a 2-demethylmenaquinol + S-adenosyl-L-methionine = a menaquinol + S-adenosyl-L-homocysteine + H(+) [RHEA:42640]
  a 2-methoxy-6-(all-trans-polyprenyl)benzene-1,4-diol + S-adenosyl-L-methionine = a 5-methoxy-2-methyl-3-(all-trans-polyprenyl)benzene-1,4-diol + S-adenosyl-L-homocysteine + H(+) [RHEA:28286]
